Entner-Doudoroff pathway in Allosediminivita pacifica

Class: Carbohydrate metabolism. Proteins placed by automatic annotation (unreviewed entries).

Member: phosphogluconate dehydratase (EC 4.2.1.12). Genes: edd (C8N44_108142, A0A2T6AYH5)
  6-phospho-D-gluconate = 2-dehydro-3-deoxy-6-phospho-D-gluconate + H2O [RHEA:17277]
